Organism: Sphingomonas paucimobilis NBRC 13935. Proteins placed by automatic annotation (unreviewed entries).

Sub-pathway: (S)-tetrahydrodipicolinate from L-aspartate
Step 1 of 4: aspartate kinase (EC 2.7.2.4). Genes: lysC (SP6_57_00320, A0A0C9N7G8)
  L-aspartate + ATP = 4-phospho-L-aspartate + ADP [RHEA:23776]
Step 2 of 4: aspartate-semialdehyde dehydrogenase (EC 1.2.1.11). Genes: asd (SP6_50_00010, A0A0C9MWK8)
  L-aspartate 4-semialdehyde + phosphate + NADP(+) = 4-phospho-L-aspartate + NADPH + H(+) [RHEA:24284]
Step 3 of 4: 4-hydroxy-tetrahydrodipicolinate synthase (EC 4.3.3.7). Genes: dapA (SP6_14_01910, A0A0C9N0E6)
  L-aspartate 4-semialdehyde + pyruvate = (2S,4S)-4-hydroxy-2,3,4,5-tetrahydrodipicolinate + H2O + H(+) [RHEA:34171]
Step 4 of 4: 4-hydroxy-tetrahydrodipicolinate reductase (EC 1.17.1.8). Genes: dapB (SP6_01_00630, A0A0C9NB48)
  (S)-2,3,4,5-tetrahydrodipicolinate + NAD(+) + H2O = (2S,4S)-4-hydroxy-2,3,4,5-tetrahydrodipicolinate + NADH + H(+) [RHEA:35323]
  (S)-2,3,4,5-tetrahydrodipicolinate + NADP(+) + H2O = (2S,4S)-4-hydroxy-2,3,4,5-tetrahydrodipicolinate + NADPH + H(+) [RHEA:35331]

Sub-pathway: LL-2,6-diaminopimelate from (S)-tetrahydrodipicolinate (succinylase route)
Step 1 of 3: 2,3,4,5-tetrahydropyridine-2,6-dicarboxylate N-succinyltransferase (EC 2.3.1.117). Genes: dapD (SP6_17_00880, A0A0C9M1K8)
  (S)-2,3,4,5-tetrahydrodipicolinate + succinyl-CoA + H2O = (S)-2-succinylamino-6-oxoheptanedioate + CoA [RHEA:17325]

Sub-pathway: DL-2,6-diaminopimelate from LL-2,6-diaminopimelate
Step 1 of 1: diaminopimelate epimerase (EC 5.1.1.7). Genes: dapF (SP6_38_00060, A0A0C9NIA1)
  (2S,6S)-2,6-diaminopimelate = meso-2,6-diaminopimelate [RHEA:15393]

Sub-pathway: L-lysine from DL-2,6-diaminopimelate
Step 1 of 1: diaminopimelate decarboxylase (EC 4.1.1.20). Genes: lysA (SP6_23_00320, A0A0C9NBJ1)
  meso-2,6-diaminopimelate + H(+) = L-lysine + CO2 [RHEA:15101]

Pathway: L-lysine biosynthesis via DAP pathway (amino-acid biosynthesis) in Sphingomonas paucimobilis NBRC 13935.
